Organism: Pedobacter insulae. Proteins placed by automatic annotation (unreviewed entries).

Member: apolipoprotein N-acyltransferase (EC 2.3.1.269). Genes: lnt (SAMN04489864_101434, A0A1I2TMW6)
  N-terminal S-1,2-diacyl-sn-glyceryl-L-cysteinyl-[lipoprotein] + a glycerophospholipid = N-acyl-S-1,2-diacyl-sn-glyceryl-L-cysteinyl-[lipoprotein] + a 2-acyl-sn-glycero-3-phospholipid + H(+) [RHEA:48228]

Pathway: lipoprotein biosynthesis (N-acyl transfer) (protein modification) in Pedobacter insulae.
